# Aminobenzoate degradation - Planococcus glaciei
KEGG pathway pgq00627
Organism: Planococcus glaciei (Prokaryotes > Bacteria > Bacilli > Planococcus)
Derived from the reference map by orthology, which does not show that the pathway is active here.
Class: Metabolism > Xenobiotics biodegradation and metabolism

## Reactions
* Benzamide => Benzoate. Benzamide + H2O <=> Benzoate + Ammonia (R05590, EC 3.5.1.4). Catalysed by amidase: FK545_02520, FK545_04840, FK545_11985.

## Other genes on the map
* FK545_06335: 3-oxoacid CoA-transferase subunit
